mRNA Editing

Organism: Sus scrofa
Source: Reactome R-SSC-75072; GO: mRNA modification (GO:0016556)

Inferred computationally, by protein orthology, from the curated human pathway; names of forms and residue numbers follow that pathway's proteins.

References, PMID: 12139607, 11092837

Part of: Metabolism of RNA
Child pathways:
- mRNA Editing: C to U Conversion
- mRNA Editing: A to I Conversion

Members (sub-pathways included) (8): A0A287A3I4, A0A8D1IP51, A1CF, ADAR, APOBEC1, APOBEC2, APOBEC4, F1SG34